One subsystem of Path2Models BMID000000141642, a genome-scale metabolic model of Naegleria gruberi strain NEG-M: 2 reactions and 1 gene.
The model assigns no subsystems; reactions are grouped by the KEGG pathway of their KEGG reaction, so a group may be only a fragment of its pathway. Arrows are two-way because the pipeline did not curate directions.

- H(+) + UDP + beta-D-GalNAc-(1->4)-[alpha-Neu5Ac-(2->3)]-beta-D-Gal-(1->4)-beta-D-Glc-(1<->1')-Cer ⇌ UDP-N-acetyl-alpha-D-galactosamine + alpha-N-acetylneuraminyl-(2->3)-alpha-D-galactosyl-(1->4)-beta-D-glucosyl-(1<->1)-ceramide in the intracellular. (N-Acetylneuraminyl)-galactosylglucosylceramide N-acetylgalactosaminyltransferase (EC 2.4.1.165, 2.4.1.92), encoded by NAEGRDRAFT_70491.
- H2O + beta-D-GalNAc-(1->4)-[alpha-Neu5Ac-(2->3)]-beta-D-Gal-(1->4)-beta-D-Glc-(1<->1')-Cer ⇌ N-acetyl-D-galactosamine + alpha-N-acetylneuraminyl-(2->3)-alpha-D-galactosyl-(1->4)-beta-D-glucosyl-(1<->1)-ceramide in the intracellular. N-Acetyl-D-galactosaminyl-(N-acetylneuraminyl)-D-galactosyl-D- glucosylceramide N-acetylhexosaminohydrolase (EC 3.2.1.52), encoded by NAEGRDRAFT_70491.

Subsystem: Glycosphingolipid biosynthesis - ganglio series